Phosphatidylethanolamine biosynthesis in Halopseudomonas pachastrellae

Class: Phospholipid metabolism. Proteins placed by automatic annotation (unreviewed entries).

Sub-pathway: phosphatidylethanolamine from CDP-diacylglycerol
Step 2 of 2: phosphatidylserine decarboxylase (EC 4.1.1.65). Genes: psd (BXT89_05410, A0A1S8DKR1)
  a 1,2-diacyl-sn-glycero-3-phospho-L-serine + H(+) = a 1,2-diacyl-sn-glycero-3-phosphoethanolamine + CO2 [RHEA:20828]
